Hopanoid biosynthesis in Faunimonas pinastri

Class: Secondary metabolite biosynthesis. Proteins placed by automatic annotation (unreviewed entries).

Other members. Genes: SAMN05216548_101437 (A0A1H9AJ21)
